Organism: Pseudonocardia sulfidoxydans NBRC 16205. Proteins placed by automatic annotation (unreviewed entries).

Sub-pathway: L-ectoine from L-aspartate 4-semialdehyde
Step 1 of 3: diaminobutyrate--2-oxoglutarate transaminase (EC 2.6.1.76). Genes: ectB (PSU4_15610, A0A511DDK1)
  L-2,4-diaminobutanoate + 2-oxoglutarate = L-aspartate 4-semialdehyde + L-glutamate [RHEA:11160]
Step 2 of 3: diaminobutyrate acetyltransferase (EC 2.3.1.178). Genes: ectA (PSU4_15620, A0A511DHX8)
  L-2,4-diaminobutanoate + acetyl-CoA = (2S)-4-acetamido-2-aminobutanoate + CoA + H(+) [RHEA:16901]
Step 3 of 3: ectoine synthase (EC 4.2.1.108). Genes: ectC (PSU4_15600, A0A511DCS0)
  (2S)-4-acetamido-2-aminobutanoate = L-ectoine + H2O [RHEA:17281]

Pathway: ectoine biosynthesis (amine and polyamine biosynthesis) in Pseudonocardia sulfidoxydans NBRC 16205.
